A KEGG organism pathway
Organism: Oryx dammah (scimitar-horned oryx) (Eukaryotes > Animals > Mammals > Artiodactyla)
Genes are placed on KEGG's reference pathway by orthology. The organism may not use every step.

## Interactions and regulation (reference wiring, genes placed by orthology)
- Key: -> activation, -| inhibition, => induced expression, =| repressed expression, --- binding, -+- dissociation, ..> indirect effect, -/- lost interaction, ... state change.
- COL1A1 group (COL1A1, COL1A2, COL4A4, COL4A3, COL4A6, COL4A1, COL4A2, COL6A3, COL6A5, COL6A6, COL6A2, COL6A1, COL9A2, COL9A3, COL9A1, 120858139 [COL2A], 120881379 [COL4A], 120859354 [COL6A]) -> the complex of ITGB1 + ITGA1
- LAMC1 group (LAMC1, LAMB1, LAMA2, LAMA1, LAMA4, LAMB2, LAMB3, LAMB4, LAMC2, LAMC3, 120868462 [LAMB2]) -> the complex of ITGB1 + ITGA1
- COL1A1 group -> the complex of ITGA2 + ITGB1
- LAMC1 group -> the complex of ITGA2 + ITGB1
- FN1 -> the complex of ITGA8 + ITGB1
- VTN -> the complex of ITGA8 + ITGB1
- TNC group (TNC, TNXB, TNR, TNN) -> the complex of ITGA8 + ITGB1
- the complex of NPNT + FREM1/FREM2/120860263 [FREM1_2] + FRAS1 -> the complex of ITGA8 + ITGB1
- VTN -> the complex of ITGAV + ITGB3
- FN1 -> the complex of ITGAV + ITGB3
- VWF -> the complex of ITGAV + ITGB3
- SPP1 -> the complex of ITGAV + ITGB3
- IBSP -> the complex of ITGAV + ITGB3
- DMP1 -> the complex of ITGAV + ITGB3
- MEPE -> the complex of ITGAV + ITGB3
- COL1A1 group -> CD44
- CD44 is linked to Hyaluronic acid via Hyaluronic acid
- FN1 -> CD44
- LAMC1 group -> CD44
- COL1A1 group -> SDC1/SDC4
- FN1 -> SDC1/SDC4
- CHAD -> the complex of ITGA2 + ITGB1
- LAMC1 group -> the complex of ITGA3 + ITGB1
- RELN -> the complex of ITGA3 + ITGB1
- THBS1 group (THBS1, THBS4, THBS3, THBS2, COMP) -> the complex of ITGA3 + ITGB1
- COL1A1 group -> the complex of ITGA3 + ITGB1
- TNC group -> the complex of ITGA9 + ITGB1
- SPP1 -> the complex of ITGA9 + ITGB1
- COL1A1 group -> the complex of ITGA9 + ITGB1
- LAMC1 group -> the complex of ITGA9 + ITGB1
- TNC group -> the complex of ITGAV + ITGB3
- THBS1 group -> the complex of ITGAV + ITGB3
- VTN -> the complex of ITGA2B + ITGB3
- FN1 -> the complex of ITGA2B + ITGB3
- VWF -> the complex of ITGA2B + ITGB3
- THBS1 group -> the complex of ITGA2B + ITGB3
- THBS1 group -> SDC1/SDC4
- TNC group -> SDC1/SDC4
- LAMC1 group -> SV2A group (SV2A, SV2B, 120852605 [SV2], 120860952 [SV2])
- FN1 -> the complex of ITGA3 + ITGB1
- FN1 -> the complex of ITGA4 + ITGB1
- SPP1 -> the complex of ITGA4 + ITGB1
- COL1A1 group -> the complex of ITGA10 + ITGB1
- COL1A1 group -> the complex of 120852508 [ITGA11] + ITGB1
- FN1 -> the complex of ITGAV + ITGB1
- VTN -> the complex of ITGAV + ITGB5
- IBSP -> the complex of ITGAV + ITGB5
- SPP1 -> the complex of ITGAV + ITGB5
- FN1 -> the complex of ITGB6 + ITGAV
- THBS1 group -> 120878121 [CD36]/120878122 [CD36]/120878123 [CD36]
- VWF -> the complex of GP9 + GP1BB + GP1BA + GP5
- COL1A1 group -> GP6
- FN1 -> the complex of ITGA5 + ITGB1
- LAMC1 group -> the complex of ITGA6 + ITGB1
- SPP1 -> the complex of ITGAV + ITGB1
- VTN -> the complex of ITGAV + ITGB1
- DSPP -> the complex of ITGAV + ITGB1
- TNC group -> the complex of ITGB6 + ITGAV
- COL1A1 group -> the complex of ITGB8 + ITGAV
- FN1 -> the complex of ITGB8 + ITGAV
- LAMC1 group -> the complex of ITGB8 + ITGAV
- DSPP -> the complex of ITGB6 + ITGAV
- LAMC1 group -> DAG1
- AGRN -> DAG1
- HSPG2 -> DAG1
- THBS1 group -> CD47/120878556 [CD47]
- LAMC1 group -> the complex of ITGA7 + ITGB1
- FN1 -> the complex of ITGA4 + ITGB7
- VTN -> the complex of ITGB8 + ITGAV
- LAMC1 group -> the complex of ITGB4 + ITGA6
- HMMR is linked to Hyaluronic acid via Hyaluronic acid

## Genes
- VWF (120858705): von Willebrand factor [K03900]
- THBS4 (120852568): thrombospondin-4 [K04659]
- THBS3 (120855725): thrombospondin-3 [K04659]
- THBS2 (120863007): thrombospondin-2 [K04659]
- COMP (120864272): cartilage oligomeric matrix protein [K04659]
- LAMC1 (120880477): laminin, gamma 1 [K05635]
- LAMB1 (120878191): laminin, beta 1 [K05636]
- LAMA2 (120862771): laminin, alpha 1/2 [K05637]
- LAMA1 (120881081): laminin, alpha 1/2 [K05637]
- FN1 (120854519): fibronectin isoform X1 [K05717]
- ITGB1 (120869236): integrin beta-1 isoform X1 [K05719]
- COL1A1 (120867319): collagen type I alpha [K06236]
- COL1A2 (120877956): collagen type I alpha [K06236]
- COL4A4 (120854443): collagen alpha-4(IV) chain [K06237]
- COL4A3 (120855174): collagen alpha-3(IV) chain [K06237]
- COL4A6 (120881377): collagen alpha-6(IV) chain isoform X1 [K06237]
- 120881379: collagen alpha-5(IV) chain isoform X1 [K06237]
- COL4A1 (120883365): collagen alpha-1(IV) chain [K06237]
- COL4A2 (120883367): collagen alpha-2(IV) chain [K06237]
- COL6A3 (120856491): collagen alpha-3(VI) chain isoform X1 [K06238]
- 120859354: LOW QUALITY PROTEIN: collagen alpha-4(VI) chain-like [K06238]
- COL6A5 (120868362): collagen alpha-5(VI) chain [K06238]
- COL6A6 (120880462): collagen alpha-6(VI) chain [K06238]
- COL6A2 (120881114): collagen alpha-2(VI) chain [K06238]
- COL6A1 (120881124): collagen alpha-1(VI) chain [K06238]
- LAMA4 (120862482): laminin, alpha 4 [K06241]
- LAMB2 (120868215): laminin, beta 2 [K06243]
- 120868462: laminin, beta 2 [K06243]
- LAMB3 (120880017): laminin, beta 3 [K06244]
- LAMB4 (120877514): laminin, beta 4 [K06245]
- LAMC2 (120880472): laminin, gamma 2 [K06246]
- LAMC3 (120852105): laminin, gamma 3 [K06247]
- CHAD (120867338): chondroadherin [K06248]
- RELN (120878161): reelin [K06249; EC 3.4.21.-]
- SPP1 (120861957): secreted phosphoprotein 1 [K06250]
- VTN (120866301): vitronectin [K06251]
- TNC (120861792): tenascin [K06252]
- TNXB (120870580): tenascin [K06252]
- TNR (120880546): tenascin [K06252]
- TNN (120880548): tenascin [K06252]
- IBSP (120861959): integrin binding sialoprotein [K06253]
- AGRN (120880605): agrin [K06254]
- HSPG2 (120855013): basement membrane-specific heparan sulfate proteoglycan core protein isoform X1 [K06255]
- CD44 (120876875): CD44 antigen isoform X1 [K06256]
- SDC1 (120851908): syndecan-1 [K06257]
- 120852605: synaptic vesicle glycoprotein 2C [K06258]
- SV2A (120855913): synaptic vesicle glycoprotein 2A [K06258]
- 120860952: synaptic vesicle glycoprotein 2C-like [K06258]
- SV2B (120875216): synaptic vesicle glycoprotein 2B [K06258]
- 120878121: platelet glycoprotein 4-like [K06259]
- 120878122: LOW QUALITY PROTEIN: platelet glycoprotein 4-like [K06259]
- 120878123: platelet glycoprotein 4 [K06259]
- GP5 (120883575): platelet glycoprotein V [K06260]
- GP1BA (120866116): platelet glycoprotein Ib alpha chain isoform X1 [K06261]
- GP1BB (120871364): platelet glycoprotein Ib beta chain [K06262]
- GP9 (120868071): platelet glycoprotein IX [K06263]
- GP6 (120871902): platelet glycoprotein VI [K06264]
- DAG1 (120868224): dystroglycan 1 [K06265]
- CD47 (120852022): leukocyte surface antigen CD47 isoform X1 [K06266]
- 120878556: LOW QUALITY PROTEIN: leukocyte surface antigen CD47-like [K06266]
- HMMR (120863334): hyaluronan-mediated motility receptor [K06267]
- ITGA2B (120867025): integrin alpha-IIb [K06476]
- ITGA1 (120879294): integrin alpha-1 isoform X1 [K06480]
- ITGA2 (120879297): integrin alpha-2 [K06481]
- ITGA3 (120867321): integrin alpha-3 isoform X1 [K06482]
- ITGA4 (120853984): integrin alpha-4 [K06483]
- ITGA5 (120858295): integrin alpha-5 [K06484]
- ITGA6 (120854927): integrin alpha-6 isoform X1 [K06485]
- ITGAV (120854008): integrin alpha-V isoform X1 [K06487]
- ITGB3 (120866975): integrin beta-3 [K06493]
- ITGB4 (120866722): integrin beta-4 isoform X1 [K06525]
- ITGA7 (120857405): integrin alpha-7 isoform X1 [K06583]
- ITGA8 (120869578): integrin alpha 8 [K06584]
- ITGA9 (120867833): integrin alpha 9 [K06585]
- ITGA10 (120855961): integrin alpha 10 [K06586]
- 120852508: integrin alpha-11 [K06587]
- ITGB5 (120870547): integrin beta-5 [K06588]
- ITGB6 (120854841): integrin beta-6 isoform X1 [K06589]
- ITGB7 (120858286): integrin beta-7 [K06590]
- ITGB8 (120878058): integrin beta-8 isoform X1 [K06591]
- NPNT (120861753): nephronectin [K06824]
- COL9A2 (120856354): collagen type IX alpha [K08131]
- COL9A3 (120868814): collagen type IX alpha [K08131]
- COL9A1 (120878672): collagen type IX alpha [K08131]
- SDC4 (120869541): syndecan 4 [K16338]
- THBS1 (120853227): thrombospondin-1 isoform X1 [K16857]
- 120858139: collagen alpha-1(II) chain isoform X1 [K19719]
- DMP1 (120861552): dentin matrix acidic phosphoprotein 1 [K23328]
- FRAS1 (120861483): extracelluar matrix protein FRAS1 [K23379]
- 120860263: FRAS1-related extracelluar matrix protein 1/2 [K23380]
- FREM1 (120863686): FRAS1-related extracelluar matrix protein 1/2 [K23380]
- FREM2 (120882900): FRAS1-related extracelluar matrix protein 1/2 [K23380]
- DSPP (120861549): dentin sialophosphoprotein [K23573]
- MEPE (120861958): matrix extracellular phosphoglycoprotein [K26442]

The pathway described above: ECM-receptor interaction - Oryx dammah (scimitar-horned oryx)
KEGG pathway oda04512
Class: Environmental Information Processing > Signaling molecules and interaction

The extracellular matrix (ECM) consists of a complex mixture of structural and functional macromolecules and serves an important role in tissue and organ morphogenesis and in the maintenance of cell and tissue structure and function. Specific interactions between cells and the ECM are mediated by transmembrane molecules, mainly integrins and perhaps also proteoglycans, CD36, or other cell-surface-associated components. These interactions lead to a direct or indirect control of cellular activities such as adhesion, migration, differentiation, proliferation, and apoptosis. In addition, integrins function as mechanoreceptors and provide a force-transmitting physical link between the ECM and the cytoskeleton. Integrins are a family of glycosylated, heterodimeric transmembrane adhesion receptors that consist of noncovalently bound alpha- and beta-subunits.
